# Histidine metabolism - Chroococcidiopsis thermalis
KEGG pathway cthe00340
Organism: Chroococcidiopsis thermalis (Prokaryotes > Bacteria > Cyanobacteriota > Chroococcidiopsis)
The steps and any description are KEGG's general ones. This genome's genes are matched to them by orthology.
Class: Metabolism > Amino acid metabolism

## Histidine biosynthesis, PRPP => histidine (module M00026, partly present)
(1) 5-Phospho-alpha-D-ribose 1-diphosphate <=> 1-(5-Phospho-D-ribosyl)-ATP. 1-(5-Phospho-D-ribosyl)-ATP + Diphosphate <=> ATP + 5-Phospho-alpha-D-ribose 1-diphosphate (R01071, EC 2.4.2.17). Catalysed by ATP phosphoribosyltransferase: Chro_2428; ATP phosphoribosyltransferase regulatory subunit: Chro_0328.
(2) 1-(5-Phospho-D-ribosyl)-ATP => Phosphoribosyl-AMP. 1-(5-Phospho-D-ribosyl)-ATP + H2O <=> Phosphoribosyl-AMP + Diphosphate (R04035, EC 3.6.1.31). Catalysed by phosphoribosyl-AMP cyclohydrolase / phosphoribosyl-ATP pyrophosphohydrolase: Chro_0281.
(3) Phosphoribosyl-AMP => 5-(5-Phospho-D-ribosylaminoformimino)-1-(5-phosphoribosyl)-imidazole-4-carboxamide. Phosphoribosyl-AMP + H2O <=> 5-(5-Phospho-D-ribosylaminoformimino)-1-(5-phosphoribosyl)-imidazole-4-carboxamide (R04037, EC 3.5.4.19). Catalysed by phosphoribosyl-AMP cyclohydrolase: Chro_3792; phosphoribosyl-AMP cyclohydrolase / phosphoribosyl-ATP pyrophosphohydrolase: Chro_0281.
(4) 5-(5-Phospho-D-ribosylaminoformimino)-1-(5-phosphoribosyl)-imidazole-4-carboxamide <=> N-(5'-Phospho-D-1'-ribulosylformimino)-5-amino-1-(5''-phospho-D-ribosyl)-4-imidazolecarboxamide (R04640, EC 5.3.1.16). Catalysed by phosphoribosylformimino-5-aminoimidazole carboxamide ribotide isomerase: Chro_1874.
(5) N-(5'-Phospho-D-1'-ribulosylformimino)-5-amino-1-(5''-phospho-D-ribosyl)-4-imidazolecarboxamide => D-erythro-1-(Imidazol-4-yl)glycerol 3-phosphate. N-(5'-Phospho-D-1'-ribulosylformimino)-5-amino-1-(5''-phospho-D-ribosyl)-4-imidazolecarboxamide + L-Glutamine <=> D-erythro-1-(Imidazol-4-yl)glycerol 3-phosphate + 1-(5'-Phosphoribosyl)-5-amino-4-imidazolecarboxamide + L-Glutamate (R04558, EC 4.3.2.10). Catalysed by imidazole glycerol-phosphate synthase subunit HisF: Chro_0422; imidazole glycerol-phosphate synthase subunit HisH: Chro_2631.
(6) D-erythro-1-(Imidazol-4-yl)glycerol 3-phosphate => 3-(Imidazol-4-yl)-2-oxopropyl phosphate. D-erythro-1-(Imidazol-4-yl)glycerol 3-phosphate <=> 3-(Imidazol-4-yl)-2-oxopropyl phosphate + H2O (R03457, EC 4.2.1.19). Catalysed by imidazoleglycerol-phosphate dehydratase: Chro_2745.
(7) 3-(Imidazol-4-yl)-2-oxopropyl phosphate <=> L-Histidinol phosphate. L-Histidinol phosphate + 2-Oxoglutarate <=> 3-(Imidazol-4-yl)-2-oxopropyl phosphate + L-Glutamate (R03243, EC 2.6.1.9). Catalysed by histidinol-phosphate aminotransferase: Chro_2020, Chro_4062.
(8) L-Histidinol phosphate => L-Histidinol. Reaction R03013. No gene is listed for this step.
(9) L-Histidinol => L-Histidinal. L-Histidinol + NAD+ <=> L-Histidinal + NADH + H+ (R03012, EC 1.1.1.23). Catalysed by histidinol dehydrogenase: Chro_0445.
(10) L-Histidinal => L-Histidine. L-Histidinal + H2O + NAD+ <=> L-Histidine + NADH + H+ (R01163, EC 1.1.1.23). Catalysed by histidinol dehydrogenase: Chro_0445.

## Further reactions
  L-Histidine => Hercynine. L-Histidine + 3 S-Adenosyl-L-methionine + H+ <=> Hercynine + 3 S-Adenosyl-L-homocysteine (R01169, EC 2.1.1.44). Catalysed by L-histidine Nalpha-methyltransferase: Chro_5482.
  Imidazole-4-acetaldehyde => Imidazole-4-acetate. Imidazole-4-acetaldehyde + NAD+ + H2O <=> Imidazole-4-acetate + NADH + H+ (R04065, EC 1.2.1.3). Catalysed by aldehyde dehydrogenase (NAD+): Chro_5499.
  N-Methylhistamine => Methylimidazole acetaldehyde. N-Methylhistamine + H2O + Oxygen <=> Methylimidazole acetaldehyde + Ammonia + Hydrogen peroxide (R04674, EC 1.4.3.4). Catalysed by monoamine oxidase: Chro_0634, Chro_0672, Chro_2389, Chro_4351.

## Compounds on the reference map, across all species
L-Glutamate; 2-Oxoglutarate; L-Aspartate; L-Cysteine; 5-Phospho-alpha-D-ribose 1-diphosphate; L-Histidine; Carnosine; Histamine; N-Formimino-L-glutamate; gamma-L-Glutamyl-L-cysteine; Urocanate; L-Histidinol; N-Formyl-L-aspartate; N-Formyl-L-glutamate; L-Histidinol phosphate; N(pi)-Methyl-L-histidine; beta-Alanyl-N(pi)-methyl-L-histidine; 3-(Imidazol-4-yl)-2-oxopropyl phosphate; L-Histidinal; 1-(5-Phospho-D-ribosyl)-ATP; Phosphoribosyl-AMP; Imidazole-4-acetate; Imidazol-5-yl-pyruvate; N-Formimino-L-aspartate; 4-Imidazolone-5-propanoate; 1-(5-Phosphoribosyl)imidazole-4-acetate; D-erythro-1-(Imidazol-4-yl)glycerol 3-phosphate; 1-(5'-Phosphoribosyl)-5-amino-4-imidazolecarboxamide; 5-(5-Phospho-D-ribosylaminoformimino)-1-(5-phosphoribosyl)-imidazole-4-carboxamide; N-(5'-Phospho-D-1'-ribulosylformimino)-5-amino-1-(5''-phospho-D-ribosyl)-4-imidazolecarboxamide; N-Methylhistamine; Imidazole-4-acetaldehyde; (1-Ribosylimidazole)-4-acetate; 4-Imidazolone-5-acetate; 4-(beta-Acetylaminoethyl)imidazole; Hydantoin-5-propionate; Imidazole lactate; Ergothioneine; Thiourocanic acid; 4-Oxoglutaramate; Hercynine; Methylimidazole acetaldehyde; Methylimidazoleacetic acid; N-Carbamyl-L-glutamate; Isoglutamine; Formylisoglutamine; Dihydrourocanate; S-(Hercyn-2-yl)-L-cysteine S-oxide; gamma-L-Glutamyl-S-(hercyn-2-yl)-L-cysteine S-oxide

## Related pathways
  Pentose phosphate pathway; Purine metabolism; Alanine, aspartate and glutamate metabolism
